Organism: Homo sapiens

Components:
1. HIP1 (Huntingtin-interacting protein 1, UniProt O00291)
2. PIK3C2A (Phosphatidylinositol 4-phosphate 3-kinase C2 domain-containing subunit alpha, UniProt O00443)
3. GAK (Cyclin-G-associated kinase, UniProt O14976)
4. SEC16A (Protein transport protein Sec16A, UniProt O15027)
5. SYNJ1 (Polyphosphatidylinositol phosphatase SYNJ1, UniProt O43426)
6. AP1G1 (AP-1 complex subunit gamma-1, UniProt O43747)
7. SPAG6 (Sperm-associated antigen 6, UniProt O75602)
8. AP1G2 (AP-1 complex subunit gamma-like 2, UniProt O75843)
9. AP2A2 (AP-2 complex subunit alpha-2, UniProt O94973)
10. STAMBP (STAM-binding protein, UniProt O95630)
11. AP2A1 (AP-2 complex subunit alpha-1, UniProt O95782)
12. CLTA (Clathrin light chain A, UniProt P09496)
13. CLTB (Clathrin light chain B, UniProt P09497)
14. EPS15 (Epidermal growth factor receptor substrate 15, UniProt P42566)
15. NUMB (Protein numb homolog, UniProt P49757)
16. CLTCL1 (Clathrin heavy chain 2, UniProt P53675)
17. AP2S1 (AP-2 complex subunit sigma, UniProt P53680)
18. AP1S2 (AP-1 complex subunit sigma-2, UniProt P56377)
19. AP1S1 (AP-1 complex subunit sigma-1A, UniProt P61966)
20. AP2B1 (AP-2 complex subunit beta, UniProt P63010)
21. DAB2 (Disabled homolog 2, UniProt P98082)
22. CLTC (Clathrin heavy chain 1, UniProt Q00610)
23. FCHO2 (F-BAR domain only protein 2, UniProt Q0JRZ9)
24. AP1B1 (AP-1 complex subunit beta-1, UniProt Q10567)
25. PICALM (Phosphatidylinositol-binding clathrin assembly protein, UniProt Q13492)
26. CLINT1 (Clathrin interactor 1, UniProt Q14677)
27. RALBP1 (RalA-binding protein 1, UniProt Q15311)
28. ITSN1 (Intersectin-1, UniProt Q15811)
29. MEA1 (Male-enhanced antigen 1, UniProt Q16626)
30. AAK1 (AP2-associated protein kinase 1, UniProt Q2M2I8)
31. RUNDC3A (RUN domain-containing protein 3A, UniProt Q59EK9)
32. AP1AR (AP-1 complex-associated regulatory protein, UniProt Q63HQ0)
33. AAGAB (Alpha- and gamma-adaptin-binding protein p34, UniProt Q6PD74)
34. AFTPH (Aftiphilin, UniProt Q6ULP2)
35. NECAP1 (Adaptin ear-binding coat-associated protein 1, UniProt Q8NC96)
36. TNRC6A (Trinucleotide repeat-containing gene 6A protein, UniProt Q8NDV7)
37. REPS2 (RalBP1-associated Eps domain-containing protein 2, UniProt Q8NFH8)
38. DENND1A (DENN domain-containing protein 1A, UniProt Q8TEH3)
39. STON2 (Stonin-2, UniProt Q8WXE9)
40. AP2M1 (AP-2 complex subunit mu, UniProt Q96CW1)
41. REPS1 (RalBP1-associated Eps domain-containing protein 1, UniProt Q96D71)
42. STAMBPL1 (AMSH-like protease, UniProt Q96FJ0)
43. RUNDC3B (RUN domain-containing protein 3B, UniProt Q96NL0)
44. AP1S3 (AP-1 complex subunit sigma-3, UniProt Q96PC3)
45. SGIP1 (SH3-containing GRB2-like protein 3-interacting protein 1, UniProt Q9BQI5)
46. CCDC32 (Coiled-coil domain-containing protein 32, UniProt Q9BV29)
47. AP1M1 (AP-1 complex subunit mu-1, UniProt Q9BXS5)
48. KIF13A (Kinesin-like protein KIF13A, UniProt Q9H1H9)
49. ZNF106 (Zinc finger protein 106, UniProt Q9H2Y7)
50. WNK1 (Serine/threonine-protein kinase WNK1, UniProt Q9H4A3)
51. C10orf88 (ATPase PAAT, UniProt Q9H8K7)
52. BMP2K (BMP-2-inducible protein kinase, UniProt Q9NSY1)
53. NECAP2 (Adaptin ear-binding coat-associated protein 2, UniProt Q9NVZ3)
54. GTSE1 (G2 and S phase-expressed protein 1, UniProt Q9NYZ3)
55. ITSN2 (Intersectin-2, UniProt Q9NZM3)
56. CALCOCO1 (Calcium-binding and coiled-coil domain-containing protein 1, UniProt Q9P1Z2)
57. HEATR5B (HEAT repeat-containing protein 5B, UniProt Q9P2D3)
58. EPS15L1 (Epidermal growth factor receptor substrate 15-like 1, UniProt Q9UBC2)
59. SYNRG (Synergin gamma, UniProt Q9UMZ2)
60. TNRC6B (Trinucleotide repeat-containing gene 6B protein, UniProt Q9UPQ9)
61. EPN1 (Epsin-1, UniProt Q9Y6I3)
62. AP1M2 (AP-1 complex subunit mu-2, UniProt Q9Y6Q5)

hu.MAP: huMAP3_10762.1
Evidence: machine learning method evidence used in automatic assertion (ECO:0008004)

Complex: Predicted complex AAGAB-AAK1-AFTPH-AP1AR and others
Complex Portal accession: CPX-11025